Phospholipid metabolism in Mesorhizobium erdmanii

Class: Lipid metabolism. Proteins placed by automatic annotation (unreviewed entries).

Member: acyl phosphate:glycerol-3-phosphate acyltransferase (EC 2.3.1.275). Genes: plsY (EB233_19170, A0A6M7UJP5), plsY (EB233_14110, A0A6M7USH6)
  an acyl phosphate + sn-glycerol 3-phosphate = a 1-acyl-sn-glycero-3-phosphate + phosphate [RHEA:34075]
Member: phosphate acyltransferase (EC 2.3.1.274). Genes: plsX (EB233_21955, A0A6M7ULA6)
  a fatty acyl-[ACP] + phosphate = an acyl phosphate + holo-[ACP] [RHEA:42292]
